# Sphingolipid metabolism - Svornostia abyssi
KEGG pathway pbaj00600
Organism: Svornostia abyssi (Prokaryotes > Bacteria > Actinomycetota > Svornostia)
Derived from the reference map by orthology, which does not show that the pathway is active here.
Class: Metabolism > Lipid metabolism

[Reactions]
- Palmitoyl-CoA => 3-Dehydrosphinganine. Palmitoyl-CoA + L-Serine <=> 3-Dehydrosphinganine + CoA + CO2 (R01281, EC 2.3.1.50). Catalysed by serine palmitoyltransferase: LRS13_22745.
- N-Acylsphingosine => Sphingosine. N-Acylsphingosine + H2O <=> Fatty acid + Sphingosine (R01494, EC 3.5.1.23). Catalysed by neutral ceramidase: LRS13_15490.
- 3-Dehydrosphinganine => Oxidized ceramide. 3-Dehydrosphinganine + Acyl-CoA <=> Oxidized ceramide + CoA (R13552, EC 2.3.1.-). Catalysed by bacterial ceramide synthase: LRS13_22740.
- Dihydroceramide => Sphinganine. Dihydroceramide + H2O <=> Fatty acid + Sphinganine (R06518, EC 3.5.1.23). Catalysed by neutral ceramidase: LRS13_15490.
- Phytoceramide => Phytosphingosine. Phytoceramide + H2O <=> Fatty acid + Phytosphingosine (R06528, EC 3.5.1.23). Catalysed by neutral ceramidase: LRS13_15490.
